# Citrate cycle (TCA cycle) - Streptomyces koyangensis
KEGG pathway sky00020
Organism: Streptomyces koyangensis (Prokaryotes > Bacteria > Actinomycetota > Streptomyces)
Genes are placed on KEGG's reference pathway by orthology. The organism may not use every step.
Class: Metabolism > Carbohydrate metabolism

The citrate cycle (TCA cycle, Krebs cycle) is an important aerobic pathway for the final steps of the oxidation of carbohydrates and fatty acids. The cycle starts with acetyl-CoA, the activated form of acetate, derived from glycolysis and pyruvate oxidation for carbohydrates and from beta oxidation of fatty acids. The two-carbon acetyl group in acetyl-CoA is transferred to the four-carbon compound of oxaloacetate to form the six-carbon compound of citrate. In a series of reactions two carbons in citrate are oxidized to CO2 and the reaction pathway supplies NADH for use in the oxidative phosphorylation and other metabolic processes. The pathway also supplies important precursor metabolites including 2-oxoglutarate. At the end of the cycle the remaining four-carbon part is transformed back to oxaloacetate. According to the genome sequence data, many organisms seem to lack genes for the full cycle, but contain genes for specific segments.

## Citrate cycle (TCA cycle, Krebs cycle) (module M00009, complete in this genome)
1) Acetyl-CoA + Oxaloacetate <=> Citrate. Citrate + CoA <=> Acetyl-CoA + H2O + Oxaloacetate (R00351, EC 2.3.3.1). Catalysed by citrate synthase: D0C37_13085, D0C37_22775.
2) Citrate <=> Isocitrate. Citrate <=> cis-Aconitate + H2O (R01325, EC 4.2.1.3). Catalysed by aconitate hydratase A / 2-methylisocitrate dehydratase: acnA (D0C37_05335). Then: Isocitrate <=> cis-Aconitate + H2O (R01900, EC 4.2.1.3). Catalysed by aconitate hydratase A / 2-methylisocitrate dehydratase: acnA. Alternatively: Citrate <=> Isocitrate (R01324, EC 4.2.1.3). Catalysed by aconitate hydratase A / 2-methylisocitrate dehydratase: acnA.
3) Isocitrate => 2-Oxoglutarate. Isocitrate + NADP+ <=> Oxalosuccinate + NADPH + H+ (R01899, EC 1.1.1.42). Catalysed by isocitrate dehydrogenase: D0C37_28305. Then: Oxalosuccinate <=> 2-Oxoglutarate + CO2 (R00268, EC 1.1.1.42). Catalysed by isocitrate dehydrogenase: D0C37_28305. Alternatively: Isocitrate + NADP+ <=> 2-Oxoglutarate + CO2 + NADPH + H+ (R00267, EC 1.1.1.42). Catalysed by isocitrate dehydrogenase: D0C37_28305.
4) 2-Oxoglutarate + Enzyme N6-(lipoyl)lysine => [Dihydrolipoyllysine-residue succinyltransferase] S-succinyldihydrolipoyllysine. 2-Oxoglutarate + Thiamin diphosphate <=> 3-Carboxy-1-hydroxypropyl-ThPP + CO2 (R00621, EC 1.2.4.2). Catalysed by multifunctional 2-oxoglutarate metabolism enzyme: D0C37_09340. Then: 3-Carboxy-1-hydroxypropyl-ThPP + Enzyme N6-(lipoyl)lysine <=> [Dihydrolipoyllysine-residue succinyltransferase] S-succinyldihydrolipoyllysine + Thiamin diphosphate (R03316, EC 1.2.4.2). Catalysed by multifunctional 2-oxoglutarate metabolism enzyme: D0C37_09340. Alternatively: 2-Oxoglutarate + Enzyme N6-(lipoyl)lysine <=> [Dihydrolipoyllysine-residue succinyltransferase] S-succinyldihydrolipoyllysine + CO2 (R01700, EC 1.2.4.2). Catalysed by multifunctional 2-oxoglutarate metabolism enzyme: D0C37_09340.
5) [Dihydrolipoyllysine-residue succinyltransferase] S-succinyldihydrolipoyllysine <=> Succinyl-CoA + Enzyme N6-(dihydrolipoyl)lysine. Succinyl-CoA + Enzyme N6-(dihydrolipoyl)lysine <=> CoA + [Dihydrolipoyllysine-residue succinyltransferase] S-succinyldihydrolipoyllysine (R02570, EC 2.3.1.61). Catalysed by multifunctional 2-oxoglutarate metabolism enzyme: D0C37_09340.
6) Enzyme N6-(dihydrolipoyl)lysine <=> Enzyme N6-(lipoyl)lysine. Enzyme N6-(dihydrolipoyl)lysine + NAD+ <=> Enzyme N6-(lipoyl)lysine + NADH + H+ (R07618, EC 1.8.1.4). Catalysed by dihydrolipoyl dehydrogenase: lpdA (D0C37_04680), lpdA (D0C37_25360).
- Alternative to steps 4-5: 2-Oxoglutarate <=> Succinyl-CoA. 2 Reduced ferredoxin + Succinyl-CoA + CO2 + 2 H+ <=> 2 Oxidized ferredoxin + 2-Oxoglutarate + CoA (R01197, EC 1.2.7.11, 1.2.7.3). Catalysed by 2-oxoglutarate/2-oxoacid ferredoxin oxidoreductase subunit alpha: D0C37_19990; 2-oxoglutarate/2-oxoacid ferredoxin oxidoreductase subunit beta: D0C37_19985; 2-oxoglutarate ferredoxin oxidoreductase subunit delta: D0C37_22630.
7) Succinyl-CoA <=> Succinate. ATP + Succinate + CoA <=> ADP + Orthophosphate + Succinyl-CoA (R00405, EC 6.2.1.5). Catalysed by succinyl-CoA synthetase alpha subunit: D0C37_21000; succinyl-CoA synthetase beta subunit: D0C37_20995.
8) Succinate <=> Fumarate. Quinone + Succinate <=> Hydroquinone + Fumarate (R02164, EC 1.3.5.1). Catalysed by succinate dehydrogenase flavoprotein subunit: D0C37_21340, D0C37_30370; succinate dehydrogenase iron-sulfur subunit: D0C37_21335, D0C37_30375; succinate dehydrogenase cytochrome b subunit: sdhC (D0C37_21350), D0C37_30365; succinate dehydrogenase membrane anchor subunit: D0C37_21345.
9) Fumarate <=> (S)-Malate. (S)-Malate <=> Fumarate + H2O (R01082, EC 4.2.1.2). Catalysed by fumarate hydratase, class I: D0C37_22310; fumarate hydratase, class II: D0C37_22295.
10) (S)-Malate <=> Oxaloacetate. (S)-Malate + NAD+ <=> Oxaloacetate + NADH + H+ (R00342, EC 1.1.1.37). Catalysed by malate dehydrogenase: D0C37_21060.

## Pyruvate oxidation, pyruvate => acetyl-CoA (module M00307, complete in this genome)
1) Pyruvate + Thiamin diphosphate => 2-(alpha-Hydroxyethyl)thiamine diphosphate. Pyruvate + Thiamin diphosphate <=> 2-(alpha-Hydroxyethyl)thiamine diphosphate + CO2 (R00014, EC 1.2.4.1). Catalysed by pyruvate dehydrogenase E1 component: D0C37_05620, aceE (D0C37_24430), aceE (D0C37_25345).
2) 2-(alpha-Hydroxyethyl)thiamine diphosphate + Enzyme N6-(lipoyl)lysine <=> [Dihydrolipoyllysine-residue acetyltransferase] S-acetyldihydrolipoyllysine + Thiamin diphosphate (R03270, EC 1.2.4.1). Catalysed by pyruvate dehydrogenase E1 component: D0C37_05620, aceE.
3) [Dihydrolipoyllysine-residue acetyltransferase] S-acetyldihydrolipoyllysine <=> Acetyl-CoA + Enzyme N6-(dihydrolipoyl)lysine. Acetyl-CoA + Enzyme N6-(dihydrolipoyl)lysine <=> CoA + [Dihydrolipoyllysine-residue acetyltransferase] S-acetyldihydrolipoyllysine (R02569, EC 2.3.1.12). Catalysed by pyruvate dehydrogenase E2 component (dihydrolipoyllysine-residue acetyltransferase): sucB (D0C37_25355).
- Alternative to steps 1-3: Pyruvate => Acetyl-CoA. Pyruvate + CoA + NAD+ <=> Acetyl-CoA + CO2 + NADH + H+ (R00209, EC 1.2.1.104). Catalysed by pyruvate dehydrogenase E1 component: D0C37_05620, aceE; dihydrolipoyl dehydrogenase: lpdA; pyruvate dehydrogenase E2 component (dihydrolipoyllysine-residue acetyltransferase): sucB. Alternatively: 2 Reduced ferredoxin + Acetyl-CoA + CO2 + 2 H+ <=> 2 Oxidized ferredoxin + Pyruvate + CoA (R01196, EC 1.2.7.11). Catalysed by 2-oxoglutarate/2-oxoacid ferredoxin oxidoreductase subunit alpha: D0C37_19990; 2-oxoglutarate/2-oxoacid ferredoxin oxidoreductase subunit beta: D0C37_19985.
4) Enzyme N6-(dihydrolipoyl)lysine <=> Enzyme N6-(lipoyl)lysine. Reaction R07618 (lpdA), as in step 6 of module M00009.

## Further reactions
- Oxaloacetate => Phosphoenolpyruvate. GTP + Oxaloacetate <=> GDP + Phosphoenolpyruvate + CO2 (R00431, EC 4.1.1.32). Catalysed by phosphoenolpyruvate carboxykinase (GTP): D0C37_21940.
- Oxaloacetate => Phosphoenolpyruvate. ITP + Oxaloacetate <=> IDP + Phosphoenolpyruvate + CO2 (R00726, EC 4.1.1.32). Catalysed by phosphoenolpyruvate carboxykinase (GTP): D0C37_21940.

## Modules complete in this genome
- Citrate cycle, first carbon oxidation, oxaloacetate => 2-oxoglutarate (M00010)
- Citrate cycle, second carbon oxidation, 2-oxoglutarate => oxaloacetate (M00011)
- Gluconeogenesis, oxaloacetate => fructose-6P (M00003)
- Citrate cycle (TCA cycle, Krebs cycle) (M00009)
- Pyruvate oxidation, pyruvate => acetyl-CoA (M00307)
